Organism: Kryptolebias marmoratus. Proteins placed by automatic annotation (unreviewed entries).

Member: gluconokinase (EC 2.7.1.12). Genes: IDNK (A0A3Q3BF96)
  D-gluconate + ATP = 6-phospho-D-gluconate + ADP + H(+) [RHEA:19433]

Pathway: D-gluconate degradation (carbohydrate acid metabolism) in Kryptolebias marmoratus.
